Organism: Vanilla planifolia
Source: MapMan bin assignment (PLAZA 5.0)

Genes assigned to this bin (5):
HPP92_016754, HPP92_022255, HPP92_022258, HPP92_022265, HPP92_024335

MapMan bin: Photosynthesis > photophosphorylation > photosystem II > photosynthetic acclimation > thylakoid grana stacking > regulatory factor (CURT)
Identifier: 1.1.1.5.4.2
Parent bin: Photosynthesis > photophosphorylation > photosystem II > photosynthetic acclimation > thylakoid grana stacking
